GDP-alpha-D-mannose biosynthesis in Ectothiorhodospira haloalkaliphila

Class: Nucleotide-sugar biosynthesis. Proteins placed by automatic annotation (unreviewed entries).

Sub-pathway: GDP-alpha-D-mannose from alpha-D-mannose 1-phosphate (GTP route)
Step 1 of 1: mannose-1-phosphate guanylyltransferase (EC 2.7.7.13). Genes: cpsB (M911_10305, W8KI44)
  alpha-D-mannose 1-phosphate + GTP + H(+) = GDP-alpha-D-mannose + diphosphate [RHEA:15229]
